Organism: Raphanus raphanistrum
Source: PlantRegMap
Method: promoter scan with the factor's binding motif, no further support

Genes with the motif in their promoter (2417):
RrC10008_p1, RrC10012_p1, RrC1003_p6, RrC10046_p1, RrC10059_p2, RrC1005_p2, RrC1005_p5, RrC10079_p5, RrC10087_p1, RrC10087_p2, RrC10089_p1, RrC10090_p1, RrC100_p2, RrC100_p4, RrC10108_p1, RrC1014_p2, RrC1014_p4, RrC1016_p4, RrC10185_p1, RrC10194_p2, RrC1019_p2, RrC1019_p3, RrC1023_p3, RrC10240_p1, RrC10242_p1,
RrC10244_p1, RrC10250_p1, RrC10253_p1, RrC10253_p2, RrC1025_p2, RrC1026_p3, RrC1026_p4, RrC10285_p3, RrC102_p6, RrC10305_p1, RrC1030_p2, RrC10316_p1, RrC1033_p1, RrC10342_p1, RrC10345_p1, RrC10347_p1, RrC10357_p1, RrC1035_p3, RrC10367_p1, RrC10371_p1, RrC1037_p5, RrC1038_p5, RrC10393_p2, RrC10405_p1, RrC10405_p2,
RrC10450_p1, RrC1046_p5, RrC1046_p7, RrC10480_p2, RrC1048_p3, RrC10490_p1, RrC10494_p1, RrC1049_p1, RrC10510_p1, RrC1051_p2, RrC1051_p4, RrC10528_p1, RrC10536_p1, RrC10541_p1, RrC10555_p1, RrC10585_p2, RrC10604_p1, RrC10630_p1, RrC10647_p2, RrC10649_p1, RrC10654_p3, RrC10665_p1, RrC10679_p1, RrC10699_p1, RrC10720_p1,
RrC10727_p1, RrC10733_p1, RrC1073_p2, RrC10753_p1, RrC10803_p1, RrC10824_p1, RrC1083_p1, RrC10844_p1, RrC1085_p4, RrC1086_p2, RrC10882_p1, RrC10888_p2, RrC108_p1, RrC108_p6, RrC10925_p1, RrC10929_p2, RrC10929_p3, RrC1092_p2, RrC1092_p3, RrC10932_p1, RrC10935_p1, RrC10971_p2, RrC1098_p2, RrC1099_p3, RrC109_p3,
RrC1100_p3, RrC1100_p4, RrC1100_p5, RrC11010_p1, RrC11043_p2, RrC1105_p2, RrC11070_p1, RrC11084_p1, RrC11096_p1, RrC110_p4, RrC11100_p1, RrC11120_p2, RrC11136_p1, RrC1115_p1, RrC1115_p5, RrC1117_p6, RrC11186_p1, RrC111_p10, RrC11202_p2, RrC1121_p6, RrC11246_p2, RrC1124_p5, RrC1126_p5, RrC1127_p1, RrC11287_p1,
RrC11299_p1, RrC11311_p1, RrC11325_p1, RrC1132_p2, RrC1132_p3, RrC1132_p4, RrC1135_p1, RrC11413_p2, RrC11426_p1, RrC11446_p1, RrC11450_p1, RrC11454_p2, RrC1145_p2, RrC1147_p2, RrC1147_p3, RrC11482_p1, RrC11491_p1, RrC11494_p2, RrC11495_p2, RrC1149_p3, RrC114_p3, RrC11505_p1, RrC11510_p1, RrC11514_p1, RrC11528_p1,
RrC1152_p3, RrC1152_p5, RrC11530_p2, RrC1153_p6, RrC11541_p2, RrC11552_p1, RrC11553_p1, RrC1156_p6, RrC11574_p3, RrC11580_p2, RrC1159_p3, RrC1163_p5, RrC11645_p1, RrC11649_p1, RrC11656_p1, RrC1165_p6, RrC1167_p1, RrC1168_p1, RrC116_p6, RrC11708_p2, RrC11712_p1, RrC11713_p1, RrC11718_p2, RrC1172_p5, RrC11741_p2,
RrC11763_p1, RrC11795_p2, RrC1179_p5, RrC117_p1, RrC11800_p1, RrC11812_p1, RrC1181_p4, RrC11827_p3, RrC11827_p4, RrC11835_p1, RrC11838_p1, RrC1183_p3, RrC1184_p3, RrC1184_p4, RrC11852_p1, RrC11868_p1, RrC1186_p2, RrC1187_p2, RrC1188_p1, RrC11906_p1, RrC1190_p2, RrC11914_p1, RrC1192_p4, RrC11937_p2, RrC1196_p1,
RrC11971_p2, RrC11993_p2, RrC11_p12, RrC11_p13, RrC11_p2, RrC12036_p1, RrC1203_p3, RrC1205_p1, RrC12073_p2, RrC12102_p1, RrC12120_p1, RrC1212_p5, RrC12142_p1, RrC12146_p1, RrC1214_p2, RrC12153_p1, RrC1217_p5, RrC12182_p2, RrC12189_p1, RrC1218_p1, RrC1218_p2, RrC12199_p2, RrC121_p4, RrC12214_p1, RrC12216_p1,
RrC12224_p1, RrC12225_p1, RrC12283_p3, RrC1233_p3, RrC1234_p1, RrC12369_p1, RrC12379_p1, RrC12396_p2, RrC1239_p1, RrC123_p1, RrC12404_p1, RrC1241_p2, RrC1244_p3, RrC1245_p1, RrC12460_p2, RrC1246_p6, RrC12488_p1, RrC12490_p2, RrC12494_p1, RrC1249_p4, RrC124_p1, RrC12505_p1, RrC12506_p1, RrC12510_p2, RrC12510_p3,
RrC12511_p2, RrC12512_p1, RrC1252_p2, RrC12549_p2, RrC12555_p1, RrC12555_p2, RrC125_p1, RrC12661_p1, RrC12690_p2, RrC12698_p1, RrC126_p7, RrC1270_p2, RrC1273_p5, RrC12742_p1, RrC12761_p3, RrC127_p3, RrC12803_p2, RrC12803_p3, RrC12819_p1, RrC1281_p5, RrC1282_p1, RrC1282_p6, RrC12835_p1, RrC1284_p7, RrC12857_p1,
RrC12884_p1, RrC12888_p2, RrC12895_p1, RrC128_p2, RrC128_p5, RrC12902_p1, RrC12904_p1, RrC1292_p2, RrC12960_p1, RrC1296_p1, RrC1300_p1, RrC13017_p2, RrC13029_p1, RrC1302_p6, RrC13064_p2, RrC1307_p7, RrC13097_p1, RrC1309_p4, RrC1310_p5, RrC1310_p6, RrC13111_p1, RrC1311_p3, RrC13121_p2, RrC13129_p1, RrC1313_p4,
RrC1315_p3, RrC1317_p4, RrC13189_p1, RrC131_p8, RrC13205_p1, RrC13208_p2, RrC1321_p3, RrC13220_p2, RrC13239_p1, RrC13261_p3, RrC13267_p1, RrC1326_p2, RrC13274_p1, RrC132_p1, RrC1332_p3, RrC13331_p1, RrC1333_p5, RrC13350_p1, RrC1337_p5, RrC13385_p2, RrC1342_p3, RrC1344_p4, RrC1346_p3, RrC13472_p1, RrC1349_p1,
RrC13513_p2, RrC1352_p2, RrC13554_p1, RrC1356_p2, RrC13581_p1, RrC13582_p1, RrC13595_p1, RrC13606_p1, RrC13609_p2, RrC1360_p2, RrC13619_p1, RrC13641_p1, RrC1364_p2, RrC1364_p5, RrC13658_p1, RrC13663_p1, RrC1366_p3, RrC13671_p1, RrC13677_p2, RrC13679_p1, RrC13688_p2, RrC136_p2, RrC1370_p3, RrC13718_p1, RrC1371_p3,
RrC1372_p6, RrC13766_p2, RrC1376_p1, RrC1377_p6, RrC13791_p1, RrC1379_p2, RrC137_p4, RrC137_p7, RrC13848_p1, RrC13854_p1, RrC13874_p1, RrC1387_p2, RrC1387_p3, RrC138_p2, RrC138_p7, RrC138_p8, RrC1390_p2, RrC1390_p3, RrC13928_p1, RrC13965_p1, RrC139_p4, RrC13_p10, RrC13_p11, RrC14006_p2, RrC1402_p4,
RrC1403_p5, RrC1406_p1, RrC14090_p1, RrC14090_p2, RrC14117_p2, RrC1412_p2, RrC14135_p1, RrC14146_p2, RrC1415_p3, RrC14168_p1, RrC1416_p3, RrC14186_p3, RrC14191_p2, RrC14200_p1, RrC14207_p1, RrC1421_p3, RrC14270_p1, RrC1427_p1, RrC142_p1, RrC14309_p1, RrC1431_p3, RrC14324_p2, RrC1432_p5, RrC1436_p4, RrC14373_p1,
RrC14377_p1, RrC1439_p1, RrC1440_p1, RrC1441_p3, RrC14433_p1, RrC14437_p2, RrC14437_p3, RrC1443_p6, RrC1444_p2, RrC14454_p1, RrC14458_p1, RrC1445_p2, RrC14488_p2, RrC1448_p1, RrC14503_p1, RrC14514_p1, RrC14523_p1, RrC14531_p1, RrC1454_p1, RrC14588_p1, RrC1459_p2, RrC1467_p5, RrC146_p6, RrC14716_p1, RrC14736_p1,
RrC14740_p1, RrC14741_p2, RrC1475_p4, RrC14763_p1, RrC14763_p2, RrC1476_p1, RrC1476_p5, RrC14779_p2, RrC1477_p1, RrC14786_p1, RrC1479_p1, RrC14827_p1, RrC14827_p2, RrC14844_p4, RrC14880_p1, RrC148_p1, RrC148_p3, RrC14929_p1, RrC1492_p1, RrC1492_p3, RrC1495_p3, RrC14962_p1, RrC14962_p2, RrC14969_p1, RrC14_p15,
RrC14_p4, RrC15005_p1, RrC15031_p2, RrC15039_p1, RrC15074_p1, RrC1508_p4, RrC15134_p2, RrC1514_p4, RrC1516_p5, RrC1516_p6, RrC15175_p1, RrC15176_p1, RrC15236_p1, RrC1523_p2, RrC1526_p3, RrC1528_p4, RrC15312_p1, RrC1531_p2, RrC15344_p1, RrC15348_p1, RrC1535_p2, RrC1537_p1, RrC15380_p2, RrC1539_p4, RrC1539_p5,
RrC15406_p1, RrC15407_p1, RrC1543_p1, RrC1544_p5, RrC1544_p6, RrC15486_p1, RrC1551_p4, RrC15545_p1, RrC15551_p2, RrC15564_p1, RrC15565_p1, RrC15576_p1, RrC155_p2, RrC155_p3, RrC1560_p2, RrC15635_p1, RrC15637_p1, RrC1563_p3, RrC15658_p1, RrC15673_p1, RrC15693_p1, RrC15695_p1, RrC1569_p4, RrC15725_p1, RrC15743_p1,
RrC15748_p2, RrC1576_p1, RrC1577_p6, RrC1579_p2, RrC157_p2, RrC15818_p1, RrC1583_p3, RrC1585_p2, RrC1590_p1, RrC15910_p1, RrC15946_p2, RrC1594_p3, RrC15962_p1, RrC15962_p2, RrC15993_p1, RrC15_p15, RrC15_p5, RrC15_p6, RrC1606_p3, RrC16076_p1, RrC1609_p6, RrC160_p5, RrC16100_p1, RrC16110_p1, RrC16114_p1,
RrC1612_p3, RrC16146_p1, RrC16149_p1, RrC1618_p2, RrC16243_p1, RrC16263_p1, RrC16292_p2, RrC16299_p1, RrC16301_p1, RrC16304_p2, RrC16312_p1, RrC16317_p1, RrC1633_p3, RrC1635_p2, RrC163_p5, RrC163_p6, RrC16422_p2, RrC16434_p1, RrC16451_p1, RrC16478_p1, RrC16490_p1, RrC16491_p2, RrC16497_p1, RrC164_p6, RrC1650_p3,
RrC16521_p1, RrC16523_p1, RrC16566_p1, RrC165_p4, RrC1660_p7, RrC1661_p3, RrC1664_p3, RrC16657_p1, RrC16672_p1, RrC16687_p1, RrC166_p1, RrC16705_p2, RrC16769_p1, RrC16779_p1, RrC1680_p4, RrC1682_p3, RrC1682_p6, RrC16887_p1, RrC168_p2, RrC1690_p4, RrC16910_p2, RrC16926_p1, RrC1693_p3, RrC1696_p1, RrC16977_p1,
RrC16978_p1, RrC16_p12, RrC16_p13, RrC17019_p1, RrC1706_p1, RrC1706_p2, RrC17074_p1, RrC17085_p1, RrC1709_p3, RrC1711_p2, RrC1712_p5, RrC1717_p4, RrC1717_p5, RrC17193_p1, RrC17203_p1, RrC17240_p1, RrC17244_p1, RrC17259_p3, RrC17280_p1, RrC17288_p1, RrC1728_p1, RrC1728_p2, RrC1729_p3, RrC17316_p1, RrC1731_p1,
RrC17321_p1, RrC17325_p2, RrC17343_p1, RrC17346_p1, RrC1734_p1, RrC17364_p1, RrC1737_p1, RrC1739_p5, RrC173_p12, RrC17444_p1, RrC1746_p1, RrC17472_p1, RrC17472_p2, RrC174_p6, RrC174_p7, RrC174_p8, RrC174_p9, RrC1750_p1, RrC17511_p1, RrC17518_p2, RrC17519_p2, RrC1753_p1, RrC1755_p1, RrC1755_p5, RrC1756_p1,
RrC1757_p5, RrC1758_p8, RrC17607_p1, RrC17659_p1, RrC17665_p1, RrC17675_p1, RrC17697_p2, RrC1769_p1, RrC1770_p5, RrC17712_p1, RrC17717_p1, RrC1771_p3, RrC1771_p4, RrC17743_p1, RrC1777_p4, RrC17801_p1, RrC1780_p1, RrC17815_p1, RrC17833_p1, RrC17834_p1, RrC1789_p2, RrC1789_p3, RrC178_p9, RrC17905_p1, RrC17922_p1,
RrC17951_p2, RrC1798_p5, RrC179_p4, RrC18008_p1, RrC18022_p1, RrC1804_p4, RrC18117_p1, RrC1815_p5, RrC18161_p1, RrC1816_p1, RrC18171_p1, RrC1817_p1, RrC18181_p1, RrC1818_p2, RrC1818_p3, RrC1819_p1, RrC181_p10, RrC18221_p1, RrC1822_p2, RrC1822_p3, RrC1823_p2, RrC18255_p1, RrC1826_p3, RrC1827_p5, RrC18296_p1,
RrC18312_p1, RrC18312_p2, RrC1836_p6, RrC1838_p1, RrC1839_p6, RrC1841_p5, RrC1842_p3, RrC18458_p1, RrC1847_p2, RrC184_p3, RrC18516_p1, RrC1852_p4, RrC18537_p1, RrC1853_p2, RrC1853_p9, RrC18649_p1, RrC18741_p1, RrC18778_p1, RrC18791_p1, RrC18805_p1, RrC1881_p4, RrC1884_p6, RrC18862_p1, RrC18864_p1, RrC1887_p3,
RrC1887_p4, RrC188_p7, RrC1891_p1, RrC1891_p3, RrC18921_p1, RrC1892_p2, RrC18931_p1, RrC1894_p2, RrC18955_p1, RrC18984_p2, RrC18986_p1, RrC18_p1, RrC18_p2, RrC19001_p1, RrC19007_p1, RrC1902_p4, RrC1904_p5, RrC1905_p3, RrC1909_p1, RrC1911_p5, RrC19120_p1, RrC19125_p1, RrC1914_p1, RrC1915_p3, RrC1916_p1,
RrC191_p3, RrC19206_p1, RrC19222_p1, RrC19227_p1, RrC19227_p2, RrC19229_p1, RrC1922_p4, RrC19234_p1, RrC19313_p1, RrC19339_p1, RrC19367_p1, RrC1937_p3, RrC1940_p3, RrC19434_p1, RrC19442_p1, RrC1946_p4, RrC19479_p1, RrC1947_p3, RrC1948_p2, RrC19508_p1, RrC19523_p1, RrC1953_p3, RrC19555_p1, RrC19560_p1, RrC1956_p6,
RrC1962_p1, RrC1964_p2, RrC1965_p2, RrC1966_p3, RrC1966_p4, RrC19684_p1, RrC1971_p2, RrC19732_p1, RrC1978_p4, RrC19791_p2, RrC1980_p7, RrC1981_p5, RrC1984_p3, RrC19851_p1, RrC1987_p5, RrC198_p5, RrC198_p6, RrC1992_p2, RrC1993_p3, RrC19941_p2, RrC1995_p4, RrC199_p15, RrC199_p4, RrC1_p12, RrC1_p16,
RrC20018_p1, RrC2001_p5, RrC20029_p2, RrC2002_p4, RrC20030_p1, RrC2003_p5, RrC20098_p1, RrC20112_p2, RrC2013_p5, RrC20184_p1, RrC2018_p3, RrC20241_p1, RrC20243_p1, RrC20296_p1, RrC2034_p2, RrC2036_p2, RrC203_p2, RrC2040_p1, RrC2055_p7, RrC20579_p1, RrC20585_p1, RrC2058_p3, RrC20592_p1, RrC2059_p2, RrC20617_p1,
RrC2063_p1, RrC20649_p1, RrC20661_p1, RrC20677_p1, RrC20679_p1, RrC2068_p3, RrC2068_p4, RrC20729_p1, RrC20740_p1, RrC20745_p1, RrC2076_p2, RrC20866_p1, RrC2088_p1, RrC2090_p1, RrC2092_p5, RrC2093_p3, RrC2093_p4, RrC20948_p1, RrC2096_p3, RrC2097_p2, RrC2098_p3, RrC21000_p1, RrC21008_p1, RrC2100_p1, RrC2102_p4,
RrC2104_p4, RrC21069_p1, RrC2106_p1, RrC21076_p1, RrC210_p12, RrC21122_p1, RrC21125_p1, RrC2112_p3, RrC2116_p3, RrC2118_p3, RrC21195_p1, RrC2121_p2, RrC21220_p1, RrC2123_p3, RrC21256_p1, RrC21263_p1, RrC21272_p1, RrC21301_p2, RrC21317_p1, RrC2131_p1, RrC213_p3, RrC213_p4, RrC213_p9, RrC21404_p1, RrC2144_p1,
RrC2144_p2, RrC2149_p3, RrC21502_p1, RrC2150_p1, RrC21537_p1, RrC2153_p2, RrC21553_p1, RrC21561_p1, RrC21561_p2, RrC2157_p3, RrC21582_p1, RrC215_p1, RrC215_p4, RrC21618_p1, RrC2161_p2, RrC21645_p1, RrC21691_p1, RrC21704_p1, RrC2170_p1, RrC21753_p1, RrC21754_p1, RrC21760_p1, RrC21789_p1, RrC2179_p5, RrC21801_p1,
RrC21836_p1, RrC2184_p1, RrC2188_p1, RrC2190_p4, RrC2191_p1, RrC21948_p1, RrC2196_p2, RrC21973_p1, RrC2199_p1, RrC219_p2, RrC21_p10, RrC21_p9, RrC22006_p1, RrC22009_p1, RrC2200_p1, RrC2203_p2, RrC2205_p5, RrC2215_p3, RrC2218_p3, RrC22202_p1, RrC2220_p1, RrC2222_p3, RrC2222_p4, RrC22251_p1, RrC22289_p2,
RrC2233_p3, RrC2234_p3, RrC2237_p4, RrC22380_p1, RrC2238_p4, RrC223_p1, RrC22411_p1, RrC2249_p3, RrC22509_p1, RrC2253_p2, RrC2254_p7, RrC2259_p5, RrC2260_p4, RrC22614_p1, RrC2262_p2, RrC2264_p2, RrC2269_p5, RrC2271_p3, RrC2273_p1, RrC22770_p1, RrC2277_p1, RrC2279_p4, RrC227_p3, RrC2283_p3, RrC2287_p1,
RrC2287_p4, RrC22913_p1, RrC2293_p3, RrC2294_p1, RrC2295_p3, RrC2296_p1, RrC22994_p1, RrC229_p8, RrC23066_p1, RrC23067_p1, RrC2306_p1, RrC2307_p1, RrC2307_p2, RrC23081_p1, RrC230_p1, RrC23120_p1, RrC2316_p3, RrC23189_p1, RrC2321_p3, RrC2332_p4, RrC2335_p3, RrC23363_p1, RrC23381_p1, RrC2339_p4, RrC233_p10,
RrC233_p11, RrC23405_p1, RrC2356_p2, RrC23596_p1, RrC23600_p1, RrC23650_p1, RrC23707_p1, RrC23748_p1, RrC23776_p1, RrC23810_p1, RrC2383_p4, RrC23855_p1, RrC2389_p1, RrC2389_p4, RrC23925_p1, RrC2395_p4, RrC2397_p4, RrC23_p16, RrC23_p4, RrC24021_p2, RrC2403_p1, RrC2403_p3, RrC2404_p2, RrC2407_p5, RrC2409_p4,
RrC24124_p1, RrC2412_p3, RrC2413_p3, RrC24145_p1, RrC241_p3, RrC24218_p1, RrC2426_p1, RrC24333_p1, RrC24347_p1, RrC2437_p2, RrC2439_p4, RrC243_p6, RrC2447_p1, RrC24489_p1, RrC244_p2, RrC244_p8, RrC24521_p1, RrC2452_p4, RrC24569_p1, RrC2458_p6, RrC2461_p3, RrC2461_p4, RrC246_p2, RrC24707_p1, RrC2477_p4,
RrC2479_p2, RrC248_p4, RrC24904_p1, RrC24910_p1, RrC2495_p2, RrC24970_p1, RrC249_p2, RrC24_p8, RrC2500_p5, RrC2504_p2, RrC25068_p1, RrC2506_p1, RrC25081_p1, RrC250_p3, RrC2511_p2, RrC2520_p3, RrC2522_p6, RrC2524_p1, RrC2525_p4, RrC2531_p3, RrC2531_p4, RrC2536_p2, RrC25406_p1, RrC2542_p3, RrC25434_p1,
RrC2545_p3, RrC25463_p1, RrC2548_p3, RrC25493_p1, RrC25516_p1, RrC25533_p1, RrC25567_p1, RrC2556_p2, RrC2560_p1, RrC25625_p1, RrC2562_p2, RrC25633_p1, RrC2566_p3, RrC25703_p1, RrC25728_p1, RrC2575_p3, RrC25768_p1, RrC2576_p4, RrC2576_p5, RrC25792_p1, RrC2579_p2, RrC257_p1, RrC257_p10, RrC2584_p2, RrC2589_p2,
RrC2591_p1, RrC2592_p1, RrC259_p4, RrC2600_p6, RrC2603_p3, RrC2604_p2, RrC26050_p1, RrC2609_p2, RrC26108_p1, RrC26123_p1, RrC2612_p1, RrC2612_p4, RrC2613_p1, RrC2615_p1, RrC26193_p2, RrC26209_p1, RrC26219_p1, RrC2625_p6, RrC2626_p5, RrC2630_p3, RrC2632_p3, RrC2634_p5, RrC2636_p5, RrC26376_p1, RrC2643_p2,
RrC2644_p2, RrC26490_p1, RrC26516_p1, RrC2651_p1, RrC26547_p1, RrC26591_p1, RrC26610_p1, RrC2663_p2, RrC26641_p1, RrC2669_p3, RrC2673_p2, RrC26845_p1, RrC26860_p1, RrC2686_p1, RrC2688_p1, RrC2691_p1, RrC2694_p2, RrC2707_p1, RrC27111_p1, RrC2711_p2, RrC27136_p1, RrC2713_p3, RrC27218_p1, RrC272_p6, RrC272_p8,
RrC27312_p1, RrC2744_p2, RrC274_p5, RrC27509_p1, RrC2759_p3, RrC275_p1, RrC27608_p1, RrC27623_p1, RrC27713_p1, RrC27730_p1, RrC2773_p3, RrC2775_p1, RrC2788_p2, RrC2790_p1, RrC2791_p4, RrC2793_p2, RrC27941_p1, RrC27963_p1, RrC2796_p4, RrC279_p5, RrC279_p6, RrC27_p2, RrC28046_p1, RrC2806_p5, RrC28110_p1,
RrC2816_p4, RrC28189_p2, RrC2818_p2, RrC28194_p1, RrC2819_p5, RrC281_p6, RrC281_p8, RrC281_p9, RrC28205_p1, RrC2823_p4, RrC2829_p2, RrC2832_p1, RrC2832_p2, RrC28388_p1, RrC283_p10, RrC283_p7, RrC2841_p2, RrC2848_p3, RrC28543_p1, RrC2854_p4, RrC2856_p2, RrC2856_p3, RrC28604_p1, RrC2862_p2, RrC2864_p2,
RrC2866_p1, RrC286_p8, RrC286_p9, RrC2870_p1, RrC2871_p1, RrC28757_p2, RrC2877_p1, RrC2879_p4, RrC28848_p1, RrC2899_p4, RrC289_p1, RrC28_p12, RrC29018_p1, RrC2903_p1, RrC2904_p1, RrC29067_p1, RrC29151_p1, RrC29168_p1, RrC2920_p1, RrC29242_p1, RrC2926_p1, RrC292_p1, RrC292_p10, RrC292_p5, RrC2930_p1,
RrC2930_p4, RrC2934_p2, RrC2942_p2, RrC29448_p1, RrC2944_p4, RrC2945_p3, RrC294_p1, RrC29508_p1, RrC29514_p1, RrC2952_p1, RrC2956_p2, RrC295_p5, RrC295_p7, RrC295_p8, RrC29602_p1, RrC2962_p1, RrC2964_p2, RrC2964_p3, RrC296_p4, RrC29722_p1, RrC2973_p2, RrC2973_p3, RrC2973_p4, RrC2974_p2, RrC2976_p1,
RrC2977_p3, RrC29837_p1, RrC2993_p2, RrC29997_p1, RrC299_p1, RrC299_p4, RrC29_p12, RrC2_p12, RrC3008_p3, RrC300_p6, RrC3017_p5, RrC3020_p2, RrC30275_p1, RrC3041_p2, RrC3056_p1, RrC30624_p1, RrC3062_p3, RrC30642_p1, RrC30658_p1, RrC3075_p1, RrC3077_p3, RrC307_p8, RrC30847_p1, RrC3088_p2, RrC3089_p1,
RrC308_p7, RrC3093_p2, RrC30951_p1, RrC31049_p1, RrC3104_p2, RrC31051_p1, RrC3109_p1, RrC31159_p1, RrC31197_p1, RrC311_p10, RrC31273_p1, RrC313_p11, RrC313_p12, RrC3153_p6, RrC3154_p2, RrC315_p8, RrC3162_p1, RrC31751_p1, RrC3177_p3, RrC3177_p4, RrC3177_p5, RrC3178_p2, RrC317_p5, RrC3183_p1, RrC31936_p1,
RrC3193_p1, RrC319_p3, RrC31_p1, RrC320_p4, RrC3210_p2, RrC32147_p1, RrC3219_p1, RrC3225_p2, RrC3230_p1, RrC3253_p2, RrC3254_p2, RrC325_p10, RrC325_p4, RrC3270_p2, RrC3273_p3, RrC3273_p4, RrC32744_p1, RrC3279_p2, RrC3279_p3, RrC327_p5, RrC3288_p3, RrC328_p3, RrC328_p4, RrC32_p7, RrC32_p8,
RrC32_p9, RrC3311_p1, RrC3312_p2, RrC33142_p1, RrC33167_p1, RrC33177_p1, RrC331_p5, RrC33203_p1, RrC332_p5, RrC3333_p3, RrC3338_p2, RrC3341_p4, RrC3347_p3, RrC33507_p1, RrC3353_p1, RrC3359_p1, RrC33619_p1, RrC3361_p2, RrC33718_p1, RrC3379_p2, RrC337_p6, RrC3381_p2, RrC3384_p1, RrC3388_p1, RrC3391_p4,
RrC3393_p2, RrC3393_p4, RrC3395_p1, RrC33972_p1, RrC3398_p3, RrC339_p7, RrC33_p5, RrC33_p9, RrC3400_p1, RrC34053_p1, RrC3406_p2, RrC340_p10, RrC340_p9, RrC341_p3, RrC34245_p1, RrC3427_p3, RrC34307_p1, RrC3431_p2, RrC3441_p2, RrC34520_p1, RrC3456_p3, RrC34573_p1, RrC34630_p1, RrC3465_p4, RrC3475_p4,
RrC3475_p5, RrC34824_p1, RrC3488_p3, RrC3499_p2, RrC349_p2, RrC349_p5, RrC3504_p1, RrC3507_p2, RrC3507_p4, RrC3508_p2, RrC3525_p2, RrC352_p1, RrC352_p4, RrC3530_p2, RrC3533_p1, RrC353_p10, RrC35441_p1, RrC3545_p3, RrC354_p3, RrC3551_p3, RrC35616_p1, RrC35638_p1, RrC35682_p1, RrC356_p2, RrC3572_p2,
RrC3579_p2, RrC3582_p2, RrC3583_p1, RrC358_p5, RrC3590_p2, RrC35_p2, RrC3607_p1, RrC360_p1, RrC3614_p3, RrC3615_p1, RrC3633_p1, RrC36386_p1, RrC363_p4, RrC36415_p1, RrC364_p2, RrC364_p3, RrC364_p4, RrC3657_p1, RrC3657_p2, RrC36632_p1, RrC3666_p4, RrC36687_p1, RrC36720_p1, RrC3679_p2, RrC3686_p2,
RrC3690_p2, RrC3696_p2, RrC36986_p1, RrC3698_p1, RrC36_p4, RrC3701_p2, RrC3702_p1, RrC3702_p3, RrC37043_p1, RrC3704_p3, RrC370_p2, RrC3711_p3, RrC3711_p4, RrC3722_p2, RrC3723_p2, RrC372_p2, RrC372_p7, RrC3733_p1, RrC3733_p2, RrC373_p1, RrC3747_p1, RrC3758_p2, RrC3759_p2, RrC3760_p1, RrC3762_p2,
RrC3766_p2, RrC376_p4, RrC3770_p1, RrC3774_p1, RrC3775_p3, RrC377_p5, RrC377_p7, RrC377_p9, RrC3783_p2, RrC3785_p2, RrC3790_p1, RrC3796_p3, RrC3797_p1, RrC3798_p1, RrC37_p4, RrC380_p9, RrC3816_p3, RrC38182_p1, RrC3831_p3, RrC3834_p1, RrC3836_p2, RrC3846_p1, RrC3846_p2, RrC38572_p1, RrC3859_p1,
RrC3866_p1, RrC3868_p2, RrC3876_p1, RrC38805_p1, RrC3895_p1, RrC38_p1, RrC3906_p3, RrC390_p8, RrC3913_p1, RrC3914_p1, RrC3919_p2, RrC3923_p1, RrC3923_p4, RrC3924_p1, RrC3925_p1, RrC392_p3, RrC3939_p1, RrC3944_p2, RrC3945_p3, RrC3945_p4, RrC3952_p3, RrC3956_p3, RrC3958_p3, RrC3960_p1, RrC3962_p2,
RrC3962_p5, RrC3973_p1, RrC39740_p1, RrC3979_p1, RrC3979_p2, RrC397_p3, RrC3983_p1, RrC3984_p1, RrC3988_p1, RrC3995_p4, RrC3998_p3, RrC39_p1, RrC39_p11, RrC39_p5, RrC4000_p1, RrC40011_p1, RrC40097_p1, RrC40144_p1, RrC40156_p1, RrC4022_p1, RrC4022_p2, RrC4029_p4, RrC40370_p1, RrC4040_p2, RrC40412_p1,
RrC40523_p1, RrC40528_p1, RrC405_p3, RrC405_p4, RrC405_p6, RrC4063_p2, RrC4065_p1, RrC4066_p1, RrC4072_p4, RrC4090_p2, RrC4090_p3, RrC4093_p2, RrC4096_p3, RrC4097_p1, RrC40_p10, RrC4102_p2, RrC4109_p2, RrC41145_p1, RrC41192_p1, RrC411_p3, RrC4130_p2, RrC4131_p2, RrC4137_p1, RrC4143_p3, RrC4144_p1,
RrC4151_p1, RrC4156_p2, RrC4157_p2, RrC415_p2, RrC415_p5, RrC4161_p2, RrC416_p6, RrC417_p4, RrC4183_p1, RrC4188_p1, RrC4188_p2, RrC418_p1, RrC418_p4, RrC41910_p1, RrC4193_p1, RrC4195_p4, RrC4195_p5, RrC4195_p6, RrC419_p5, RrC41_p10, RrC4210_p1, RrC4211_p3, RrC421_p8, RrC421_p9, RrC4235_p1,
RrC4236_p2, RrC4239_p3, RrC4253_p2, RrC4264_p3, RrC4269_p2, RrC4270_p3, RrC4270_p5, RrC4270_p6, RrC4286_p1, RrC4289_p2, RrC4293_p1, RrC4295_p1, RrC4299_p1, RrC42_p4, RrC42_p5, RrC4304_p3, RrC4306_p1, RrC430_p4, RrC430_p6, RrC4314_p6, RrC433_p3, RrC4343_p1, RrC4349_p1, RrC434_p3, RrC4356_p1,
RrC4356_p5, RrC435_p2, RrC435_p5, RrC435_p9, RrC4379_p5, RrC437_p1, RrC43812_p1, RrC4382_p1, RrC4382_p5, RrC43859_p1, RrC4393_p3, RrC4393_p4, RrC4395_p1, RrC439_p5, RrC4400_p1, RrC4416_p4, RrC4417_p2, RrC441_p6, RrC4433_p3, RrC4439_p2, RrC4447_p2, RrC445_p7, RrC4469_p1, RrC4471_p2, RrC4471_p3,
RrC44802_p1, RrC4482_p1, RrC448_p7, RrC4497_p1, RrC4497_p2, RrC44985_p1, RrC4505_p4, RrC4510_p1, RrC4518_p1, RrC451_p4, RrC451_p9, RrC45208_p1, RrC4547_p1, RrC4549_p2, RrC4553_p3, RrC455_p5, RrC4565_p5, RrC4567_p1, RrC456_p1, RrC456_p4, RrC456_p7, RrC4570_p1, RrC4572_p1, RrC4573_p1, RrC457_p4,
RrC4594_p1, RrC4596_p1, RrC4604_p2, RrC4613_p2, RrC4617_p2, RrC4617_p3, RrC46182_p1, RrC4630_p1, RrC463_p2, RrC4640_p2, RrC464_p6, RrC4651_p1, RrC465_p7, RrC4661_p4, RrC4661_p5, RrC4664_p1, RrC4676_p4, RrC4686_p1, RrC46_p3, RrC46_p7, RrC4700_p2, RrC4712_p1, RrC4713_p1, RrC4717_p2, RrC47211_p1,
RrC4728_p1, RrC472_p4, RrC472_p6, RrC4732_p1, RrC4742_p3, RrC4746_p1, RrC4760_p2, RrC4766_p3, RrC4766_p4, RrC47807_p1, RrC4782_p3, RrC47_p10, RrC47_p14, RrC4805_p1, RrC4812_p3, RrC4820_p1, RrC4827_p3, RrC482_p2, RrC482_p4, RrC4832_p1, RrC4847_p1, RrC4847_p2, RrC4855_p1, RrC4872_p3, RrC4879_p3,
RrC487_p1, RrC4885_p3, RrC4898_p3, RrC48_p2, RrC48_p3, RrC48_p9, RrC4904_p5, RrC4923_p2, RrC492_p6, RrC4943_p2, RrC4945_p2, RrC4949_p3, RrC4958_p5, RrC49599_p1, RrC496_p4, RrC4976_p1, RrC4979_p1, RrC4981_p2, RrC4986_p2, RrC4986_p3, RrC4987_p2, RrC499_p5, RrC49_p6, RrC4_p1, RrC4_p23,
RrC4_p24, RrC5001_p1, RrC5007_p2, RrC5009_p3, RrC50218_p1, RrC5021_p1, RrC5028_p1, RrC502_p5, RrC5057_p1, RrC506_p1, RrC506_p2, RrC5071_p1, RrC50788_p1, RrC5087_p1, RrC508_p6, RrC5091_p3, RrC5095_p3, RrC5107_p1, RrC5110_p2, RrC5125_p2, RrC5128_p2, RrC5130_p1, RrC5132_p1, RrC513_p4, RrC5147_p2,
RrC5148_p2, RrC5148_p3, RrC51619_p1, RrC5161_p2, RrC5167_p3, RrC5174_p2, RrC5175_p3, RrC5178_p2, RrC517_p2, RrC517_p3, RrC5201_p1, RrC5206_p1, RrC521_p1, RrC5221_p2, RrC522_p2, RrC522_p8, RrC5235_p3, RrC5237_p1, RrC523_p4, RrC523_p5, RrC5248_p1, RrC524_p5, RrC5259_p1, RrC525_p4, RrC5282_p1,
RrC5283_p1, RrC5286_p2, RrC5287_p3, RrC528_p3, RrC528_p6, RrC52_p7, RrC5306_p2, RrC530_p1, RrC530_p3, RrC530_p4, RrC530_p5, RrC530_p8, RrC530_p9, RrC5341_p1, RrC5341_p3, RrC5347_p2, RrC5349_p1, RrC5350_p2, RrC5351_p2, RrC53544_p1, RrC5365_p4, RrC5370_p3, RrC5376_p3, RrC5379_p3, RrC5383_p1,
RrC5385_p1, RrC538_p3, RrC538_p4, RrC538_p6, RrC538_p7, RrC53923_p1, RrC5400_p3, RrC5408_p2, RrC5410_p1, RrC5416_p1, RrC541_p2, RrC5421_p2, RrC5424_p1, RrC542_p1, RrC543_p3, RrC543_p5, RrC544_p6, RrC5457_p1, RrC5458_p1, RrC5464_p1, RrC546_p1, RrC546_p8, RrC5482_p3, RrC5484_p1, RrC5486_p4,
RrC5492_p1, RrC5497_p1, RrC5511_p2, RrC5528_p1, RrC5541_p3, RrC5541_p4, RrC5551_p1, RrC555_p1, RrC555_p7, RrC5561_p4, RrC556_p7, RrC557_p1, RrC5582_p1, RrC5585_p3, RrC55958_p1, RrC5595_p1, RrC55_p3, RrC55_p4, RrC55_p6, RrC56182_p1, RrC56285_p1, RrC5633_p2, RrC5639_p3, RrC5642_p3, RrC565_p7,
RrC5670_p4, RrC568_p1, RrC568_p2, RrC5704_p1, RrC570_p2, RrC5712_p2, RrC57167_p1, RrC5721_p1, RrC5725_p1, RrC574_p5, RrC5762_p1, RrC5781_p3, RrC5783_p1, RrC5791_p3, RrC5792_p2, RrC5793_p3, RrC5795_p4, RrC579_p2, RrC57_p4, RrC57_p6, RrC5800_p2, RrC5820_p3, RrC5826_p3, RrC5837_p3, RrC583_p2,
RrC5845_p1, RrC584_p2, RrC5857_p1, RrC585_p5, RrC5863_p1, RrC5874_p1, RrC5881_p2, RrC58852_p1, RrC588_p6, RrC5892_p4, RrC5907_p1, RrC5920_p1, RrC5935_p2, RrC5936_p1, RrC5941_p3, RrC5943_p1, RrC594_p4, RrC5958_p1, RrC5966_p1, RrC5975_p2, RrC5979_p3, RrC597_p4, RrC5982_p1, RrC5984_p1, RrC5995_p1,
RrC5996_p2, RrC5996_p3, RrC59_p1, RrC59_p7, RrC6004_p1, RrC600_p6, RrC6010_p2, RrC6012_p1, RrC6017_p2, RrC6027_p1, RrC602_p1, RrC602_p2, RrC602_p4, RrC6039_p2, RrC605_p4, RrC606_p1, RrC606_p2, RrC606_p4, RrC6078_p1, RrC6078_p2, RrC60858_p1, RrC6094_p3, RrC6106_p2, RrC6107_p3, RrC610_p2,
RrC6110_p1, RrC6110_p2, RrC611_p6, RrC6121_p2, RrC6148_p2, RrC614_p9, RrC6153_p1, RrC6154_p1, RrC616_p3, RrC616_p4, RrC617_p8, RrC6180_p4, RrC6184_p3, RrC6186_p2, RrC6188_p1, RrC61_p9, RrC620_p3, RrC621_p2, RrC621_p3, RrC622_p4, RrC6231_p2, RrC623_p1, RrC623_p2, RrC623_p5, RrC6244_p1,
RrC6257_p3, RrC6259_p2, RrC6261_p2, RrC6275_p3, RrC6279_p2, RrC6284_p3, RrC62919_p1, RrC6292_p1, RrC6298_p3, RrC629_p9, RrC62_p1, RrC62_p9, RrC6307_p1, RrC630_p7, RrC6323_p1, RrC6323_p2, RrC6324_p1, RrC6336_p1, RrC6357_p3, RrC6369_p2, RrC636_p4, RrC636_p6, RrC6370_p1, RrC6376_p1, RrC637_p4,
RrC63970_p1, RrC639_p2, RrC6400_p1, RrC6409_p3, RrC640_p7, RrC6413_p2, RrC641_p2, RrC642_p1, RrC6438_p2, RrC6439_p2, RrC6439_p3, RrC6454_p2, RrC645_p1, RrC6461_p3, RrC6463_p2, RrC6463_p3, RrC6463_p4, RrC6468_p1, RrC6478_p2, RrC647_p7, RrC64_p2, RrC64_p3, RrC6508_p3, RrC6508_p4, RrC650_p8,
RrC6511_p2, RrC6517_p1, RrC654_p1, RrC654_p4, RrC6557_p2, RrC6560_p1, RrC6568_p2, RrC6573_p1, RrC6579_p1, RrC6579_p2, RrC6595_p1, RrC6597_p1, RrC660_p1, RrC6610_p1, RrC6626_p1, RrC662_p5, RrC6637_p1, RrC6642_p3, RrC6653_p2, RrC666_p5, RrC6670_p2, RrC6670_p3, RrC6686_p1, RrC668_p1, RrC66_p1,
RrC66_p5, RrC6712_p2, RrC6722_p1, RrC6723_p1, RrC6734_p2, RrC6734_p3, RrC6770_p2, RrC6782_p1, RrC6782_p2, RrC6790_p2, RrC6796_p1, RrC6798_p2, RrC6798_p4, RrC6799_p1, RrC6805_p1, RrC6808_p4, RrC6810_p1, RrC6810_p2, RrC6823_p3, RrC682_p2, RrC6833_p1, RrC6840_p1, RrC6840_p2, RrC6843_p1, RrC6848_p2,
RrC6851_p1, RrC685_p6, RrC6870_p2, RrC6872_p2, RrC688_p1, RrC6905_p1, RrC690_p2, RrC6910_p1, RrC6910_p3, RrC6929_p2, RrC6932_p2, RrC6933_p1, RrC693_p1, RrC693_p5, RrC694_p1, RrC694_p3, RrC695_p1, RrC6965_p2, RrC6975_p1, RrC6979_p1, RrC69_p1, RrC6_p3, RrC6_p5, RrC7008_p1, RrC700_p6,
RrC7014_p3, RrC7019_p1, RrC701_p3, RrC701_p8, RrC7028_p2, RrC7030_p1, RrC7034_p4, RrC705_p2, RrC706_p3, RrC707_p7, RrC70_p11, RrC70_p12, RrC70_p4, RrC7127_p2, RrC713_p3, RrC713_p4, RrC7159_p3, RrC7168_p1, RrC716_p2, RrC716_p4, RrC7179_p2, RrC7186_p1, RrC7189_p1, RrC718_p2, RrC7198_p1,
RrC7199_p1, RrC71_p1, RrC7206_p2, RrC7219_p1, RrC7220_p1, RrC7228_p2, RrC723_p2, RrC723_p3, RrC7264_p1, RrC7267_p1, RrC726_p1, RrC7274_p1, RrC727_p1, RrC728_p4, RrC7301_p3, RrC7304_p2, RrC7310_p1, RrC7312_p1, RrC7317_p2, RrC7336_p1, RrC7339_p2, RrC733_p2, RrC7346_p1, RrC734_p1, RrC7351_p1,
RrC7358_p2, RrC7359_p2, RrC735_p5, RrC736_p6, RrC7370_p1, RrC738_p6, RrC7390_p2, RrC7416_p2, RrC742_p3, RrC7430_p1, RrC7435_p2, RrC7443_p3, RrC7466_p1, RrC7478_p3, RrC7482_p1, RrC748_p5, RrC749_p4, RrC7511_p1, RrC7511_p2, RrC7516_p1, RrC7516_p2, RrC7525_p1, RrC7525_p2, RrC7531_p2, RrC753_p2,
RrC7544_p1, RrC7544_p3, RrC7552_p1, RrC7556_p1, RrC755_p4, RrC7562_p1, RrC7568_p2, RrC7574_p3, RrC7580_p1, RrC7580_p2, RrC7582_p1, RrC7589_p2, RrC7594_p2, RrC7603_p1, RrC7604_p1, RrC760_p6, RrC7610_p1, RrC7610_p2, RrC7628_p1, RrC764_p7, RrC765_p1, RrC7661_p2, RrC7675_p1, RrC7687_p1, RrC768_p3,
RrC76_p3, RrC774_p1, RrC7759_p3, RrC7765_p1, RrC7765_p2, RrC7765_p3, RrC7770_p2, RrC7771_p1, RrC777_p4, RrC7780_p4, RrC778_p4, RrC7793_p1, RrC7796_p1, RrC7798_p1, RrC780_p6, RrC7818_p3, RrC7818_p4, RrC781_p2, RrC781_p5, RrC7839_p1, RrC784_p3, RrC7852_p3, RrC7852_p4, RrC7858_p1, RrC7873_p1,
RrC7884_p1, RrC7891_p1, RrC7898_p1, RrC7899_p1, RrC789_p1, RrC7913_p1, RrC791_p3, RrC791_p4, RrC7921_p1, RrC7921_p5, RrC792_p3, RrC792_p8, RrC793_p3, RrC7941_p3, RrC7978_p4, RrC797_p6, RrC7982_p1, RrC798_p6, RrC7996_p1, RrC7996_p3, RrC799_p7, RrC7_p12, RrC7_p9, RrC8000_p1, RrC801_p4,
RrC802_p2, RrC804_p6, RrC8057_p2, RrC8065_p2, RrC806_p7, RrC8077_p2, RrC807_p1, RrC807_p2, RrC807_p3, RrC8093_p1, RrC809_p3, RrC809_p4, RrC809_p5, RrC8111_p1, RrC811_p5, RrC8128_p3, RrC8129_p2, RrC8140_p1, RrC8146_p2, RrC8150_p2, RrC8172_p1, RrC8179_p2, RrC8186_p2, RrC8186_p3, RrC8188_p2,
RrC8192_p1, RrC8196_p1, RrC81_p3, RrC81_p6, RrC8204_p1, RrC8219_p1, RrC8224_p1, RrC8231_p1, RrC8231_p3, RrC823_p1, RrC8242_p1, RrC824_p5, RrC824_p6, RrC8258_p1, RrC825_p2, RrC825_p4, RrC825_p5, RrC8263_p1, RrC826_p5, RrC8287_p2, RrC828_p4, RrC8294_p1, RrC829_p1, RrC829_p5, RrC82_p10,
RrC82_p3, RrC8309_p1, RrC830_p2, RrC8311_p1, RrC833_p1, RrC8351_p3, RrC8355_p1, RrC8360_p1, RrC836_p7, RrC8404_p1, RrC8406_p3, RrC840_p1, RrC840_p7, RrC8415_p1, RrC841_p4, RrC841_p6, RrC8421_p1, RrC8423_p1, RrC8424_p1, RrC8427_p2, RrC845_p5, RrC8466_p2, RrC847_p5, RrC84_p1, RrC850_p2,
RrC851_p1, RrC8522_p2, RrC8524_p1, RrC852_p5, RrC8530_p1, RrC854_p3, RrC854_p4, RrC8554_p1, RrC8562_p1, RrC8574_p1, RrC857_p5, RrC858_p2, RrC8594_p1, RrC860_p1, RrC862_p5, RrC8634_p1, RrC8643_p1, RrC8686_p1, RrC869_p1, RrC8706_p1, RrC8720_p1, RrC8736_p1, RrC873_p6, RrC874_p3, RrC8765_p2,
RrC876_p3, RrC876_p4, RrC8776_p1, RrC8777_p2, RrC8780_p1, RrC8785_p1, RrC8785_p2, RrC879_p4, RrC87_p13, RrC87_p16, RrC8806_p3, RrC8813_p2, RrC8815_p1, RrC8815_p2, RrC881_p3, RrC8820_p2, RrC8827_p3, RrC8835_p1, RrC883_p3, RrC884_p3, RrC8862_p2, RrC8867_p1, RrC886_p2, RrC8890_p2, RrC8898_p1,
RrC8905_p2, RrC8908_p1, RrC8928_p2, RrC892_p1, RrC8943_p1, RrC8948_p1, RrC894_p3, RrC896_p1, RrC896_p2, RrC8981_p1, RrC8988_p1, RrC899_p4, RrC89_p8, RrC9008_p1, RrC9009_p1, RrC901_p8, RrC902_p2, RrC9041_p3, RrC9048_p1, RrC904_p3, RrC9050_p2, RrC905_p6, RrC907_p1, RrC907_p3, RrC9085_p2,
RrC908_p5, RrC908_p6, RrC9102_p3, RrC911_p3, RrC9123_p2, RrC9163_p1, RrC9164_p2, RrC917_p6, RrC9188_p1, RrC918_p4, RrC91_p6, RrC9201_p2, RrC9212_p2, RrC921_p4, RrC9234_p1, RrC9235_p1, RrC9262_p4, RrC9267_p1, RrC9271_p1, RrC928_p4, RrC9293_p1, RrC9311_p1, RrC9316_p2, RrC9317_p1, RrC931_p4,
RrC9328_p2, RrC9331_p1, RrC9350_p1, RrC9359_p1, RrC9362_p1, RrC9368_p2, RrC9379_p1, RrC937_p8, RrC9389_p1, RrC938_p6, RrC93_p7, RrC9405_p1, RrC9409_p1, RrC9429_p2, RrC942_p6, RrC943_p2, RrC943_p4, RrC943_p5, RrC943_p6, RrC9441_p1, RrC946_p4, RrC947_p1, RrC947_p4, RrC949_p1, RrC949_p6,
RrC9502_p1, RrC9510_p2, RrC951_p8, RrC9525_p1, RrC9528_p2, RrC9541_p1, RrC9552_p1, RrC9555_p1, RrC9558_p1, RrC955_p2, RrC9585_p1, RrC9587_p1, RrC958_p1, RrC9598_p1, RrC9622_p2, RrC9639_p1, RrC9645_p1, RrC9648_p1, RrC9695_p3, RrC9696_p1, RrC971_p2, RrC9734_p2, RrC9745_p2, RrC976_p2, RrC976_p7,
RrC9774_p2, RrC9775_p2, RrC977_p3, RrC977_p4, RrC978_p3, RrC9847_p1, RrC98_p13, RrC98_p8, RrC9908_p2, RrC9910_p1, RrC991_p4, RrC993_p4, RrC9947_p2, RrC9989_p1, RrC99_p3, RrC9_p13, RrC9_p7

Regulon: RrC886_p2 targets
